One subsystem of Nitrospira sp. isolate NOB03 (Dengtongchu/Genome-metabolic-model), a genome-scale metabolic model of Nitrospira sp.: 4 reactions and 4 genes.
The model file names no subsystems; reactions are grouped by the subsystem or pathway that their identifiers have in BiGG, VMH, KEGG or MetaCyc, so a group may be only a fragment of its pathway.

1. FRD5, EC 1.3.99.1
   Fumarate + Menaquinol 6 => Menaquinone 6 + Succinate  (cytosol)

2. Pyruvate carboxylase, EC 6.4.1.1
   ATP + Bicarbonate + Pyruvate => ADP + H+ + Oxaloacetate + Phosphate  (cytosol)
   Genes: MEX5216865_1 or (MEX5216865_1 and MEX5216866_1)

3. Pyruvate dehydrogenase (dihydrolipoamide dehydrogenase) reversible, EC 1.8.1.4
   Dihydrolipoamide + NAD+ => H+ + Lipoamide + NADH  (cytosol)
   Genes: MEX5216915_1

4. Oxoglutarate dehydrogenase (lipoamide), EC 1.2.4.2
   2-Oxoglutarate + H+ + Lipoamide <=> CO2 + S Succinyldihydrolipoamide  (cytosol)
   Genes: MEX5219543_1

Genes: MEX5219543_1, MEX5216865_1, MEX5216866_1, MEX5216915_1

Subsystem: TCA cycle